One subsystem of EMBL GEMs Chryseobacterium bovis DSM 19482, a genome-scale metabolic model of Chryseobacterium bovis DSM 19482: 14 reactions and 12 genes.
The model file names no subsystems; reactions are grouped by the subsystem or pathway that their identifiers have in BiGG, VMH, KEGG or MetaCyc, so a group may be only a fragment of its pathway.

- ATP + Alpha-D-Ribose 5-phosphate <=> AMP + H+ + 5-Phospho-alpha-D-ribose 1-diphosphate in the cytosol. Phosphoribosylpyrophosphate synthetase (EC 2.7.6.1), encoded by WP_076781403.1.
- ATP + 5-Phospho-alpha-D-ribose 1-diphosphate => Diphosphate + 1-(5-Phosphoribosyl)-ATP in the cytosol. ATP phosphoribosyltransferase (EC 2.4.2.17), encoded by WP_076782132.1.
- H2O + 1-(5-Phosphoribosyl)-ATP => H+ + Diphosphate + 1-(5-Phosphoribosyl)-AMP in the cytosol. Phosphoribosyl-ATP pyrophosphatase (EC 3.6.1.31), encoded by WP_076782125.1.
- H2O + 1-(5-Phosphoribosyl)-AMP => 1-(5-Phosphoribosyl)-5-[(5-phosphoribosylamino)methylideneamino]imidazole-4-carboxamide in the cytosol. Phosphoribosyl-AMP cyclohydrolase (EC 3.5.4.19), encoded by WP_076782125.1.
- 1-(5-Phosphoribosyl)-5-[(5-phosphoribosylamino)methylideneamino]imidazole-4-carboxamide <=> 5-[(5-phospho-1-deoxyribulos-1-ylamino)methylideneamino]-1-(5-phosphoribosyl)imidazole-4-carboxamide in the cytosol. 1-(5-phosphoribosyl)-5-[(5-phosphoribosylamino)methylideneamino)imidazole-4-carboxamide isomerase (EC 5.3.1.16), encoded by WP_076782127.1.
- L-Glutamine + 5-[(5-phospho-1-deoxyribulos-1-ylamino)methylideneamino]-1-(5-phosphoribosyl)imidazole-4-carboxamide => 5-Amino-1-(5-Phospho-D-ribosyl)imidazole-4-carboxamide + D-erythro-1-(Imidazol-4-yl)glycerol 3-phosphate + L-Glutamate + H+ in the cytosol. Imidazole-glycerol-3-phosphate synthase (EC 4.1.3.-), encoded by WP_076782126.1.
- D-erythro-1-(Imidazol-4-yl)glycerol 3-phosphate => H2O + 3-(Imidazol-4-yl)-2-oxopropyl phosphate in the cytosol. Imidazoleglycerol-phosphate dehydratase (EC 4.2.1.19), encoded by WP_076782129.1.
- L-Glutamate + 3-(Imidazol-4-yl)-2-oxopropyl phosphate => 2-Oxoglutarate + L-Histidinol phosphate in the cytosol. Histidinol-phosphate transaminase (EC 2.6.1.9), encoded by WP_076782130.1.
- H2O + L-Histidinol phosphate => L-Histidinol + Phosphate in the cytosol. Histidinol-phosphatase (EC 3.1.3.15), encoded by WP_076782129.1.
- H2O + L-Histidinol + 2 Nicotinamide adenine dinucleotide => 3 H+ + L-Histidine + 2 Nicotinamide adenine dinucleotide - reduced in the cytosol. Histidinol dehydrogenase (EC 1.1.1.23), encoded by WP_076782131.1.
- L-Histidine => Ammonium + Urocanate in the cytosol. Histidase r (EC 4.3.1.3), encoded by WP_076781980.1.
- H2O + Urocanate => 4-Imidazolone-5-propanoate in the cytosol. Urocanase (EC 4.2.1.49), encoded by WP_076783458.1.
- H2O + 4-Imidazolone-5-propanoate => H+ + N-Formimidoyl-L-glutamate in the cytosol. Imidazolonepropionase (EC 3.5.2.7), encoded by WP_076784212.1.
- H+ + H2O + N-Formimidoyl-L-glutamate => L-Glutamate + Formamide in the cytosol. Formimidoylglutamase (EC 3.5.3.8), encoded by WP_076784213.1.

Genes: WP_076782132.1, WP_076784213.1, WP_076781980.1, WP_076782131.1, WP_076782129.1, WP_076782130.1, WP_076782126.1, WP_076784212.1, WP_076782125.1, WP_076782127.1, WP_076781403.1, WP_076783458.1

Subsystem: Histidine metabolism